PRPP biosynthesis I

Organism: Solanum tuberosum
Source: PotatoCyc_SGN Gramene table (computationally predicted pathway/genome database)

Reaction steps:
1. D-ribose 5-phosphate + ATP => H+ + 5-phospho-α-D-ribose 1-diphosphate + AMP (EC 2.7.6.1; PRPPSYN-RXN)
   enzyme: RIBOSE PHOSPHATE PYROPHOSPHOKINASE, encoded by SGNU285276, SGNU272060, SGNU272061
   enzyme: PHOSPHORIBOSYL PYROPHOSPHATE SYNTHETASE, encoded by SGNU271730

Genes (4): SGNU285276, SGNU271730, SGNU272060, SGNU272061

Identifier: PWY0-662
Synonyms: 5-phosphoribosyl 1-pyrophosphate biosynthesis
Pathway class: Sugar Phosphate Biosynthesis
Linked pathways: D-ribose 5-phosphate -> non-oxidative branch of the pentose phosphate pathway -> ribose degradation
Evidence in the reference record: experimental

Summary (from the reference record of this pathway):
General background: Phosphoribosyl-α-1-diphosphate (PRPP) is the starting point for the de novo biosynthesis of purines (see DENOVOPURINE3-PWY, superpathway of purine nucleotides de novo biosynthesis I) and histidine biosynthesis and is the phosphoribosyl donor involved in the biosynthesis and salvage of pyrimidines (see UMP biosynthesis, pyrimidine salvage pathway) and tryptophan biosynthesis. Therefore PRPP synthases catalyzing PRPP are believed to be essential for all free living organisms [PMID 15820655]. PRPP may be synthesized from ribose 5-phosphate by PRPP synthase or, alternately, by the enzymes phosphopentomutase, ribose 1-phosphokinase (putative), and ribose 1,5-bisphosphokinase as shown in E. coli [PMID 12700258]. About the pathway: The PRPP synthases catalyzing the formation of PRPP from ribose 5-phosphate (RPP) can be divided into two classes. Class 1 comprises the 'classical' PRPP synthases requiring inorganic phosphate (Pi) for maximal activity. Class 2 is a recently discovered novel group of PRPP synthases which do not need Pi for activity, exhibit a low specificity for diphosphoryl donors and lack allosteric regulation [PMID 11278632] [PMID 11604537]. The genes encoding four isoforms of 5-phospho-D-ribosyl alpha-1-diphosphate synthase, i.e. PRPP synthases 1 to 4 have been identified in Arabidopsis thaliana and partially characterized. PRPP synthases 1 and 2 belong to the classic class I and reach maximal activity only when provided with Pi whereas PRPP synthases 3 and 4 were independent of Pi for activity [PMID 10082968]. The occurrence of those two classes of PRPP synthases in plants has been discussed as a functional redundancy that may support the PRPP formation over a wide range and more independent of intracellular Pi concentrations.
